Pathway: Complement and coagulation cascades - Apodemus sylvaticus (European woodmouse)
KEGG pathway asyl04610
Organism: Apodemus sylvaticus (European woodmouse) (Eukaryotes > Animals > Mammals > Rodents)
The steps and any description are KEGG's general ones. This genome's genes are matched to them by orthology.
Class: Organismal Systems > Immune system

Interactions and regulation (reference wiring, genes placed by orthology):
F7 activates Coagulation factor VIIa.
C3 activates Complement C3(H2O).
The complex of Complement C3(H2O) + Cfd activates Complement C3(H2O)/Complement factor Bb.
Complement C3(H2O)/Complement factor Bb activates C3.
C3 activates Complement component 3b.
Serpinc1/127686990 [SERPINA5] inhibits Coagulation factor IXa.
The complex of Coagulation factor IXa + Coagulation factor VIIIa activates F10.
F10 activates Coagulation factor Xa.
The complex of Vwf + F8 activates Coagulation factor VIIIa.
Serpinc1/Serping1 inhibits Coagulation factor XIa, Coagulation factor XIIa and Plasma kallikrein.
Coagulation factor XIIa activates F11 and Klkb1.
F11 activates Coagulation factor XIa.
Coagulation factor XIa activates F9.
F9 activates Coagulation factor IXa.
Klkb1 activates Plasma kallikrein.
Plasma kallikrein activates F12, 127665785 [KNG]/127665882 [KNG]/127665913 [KNG] and Plg.
F12 activates Coagulation factor XIIa.
127665785 [KNG]/127665882 [KNG]/127665913 [KNG] activates Bradykinin.
Bradykinin activates Bdkrb1/Bdkrb2.
Plg activates Plasmin.
Plasmin activates C3 and 127685284 [C5].
C3 activates C3a anaphylatoxin.
C3a anaphylatoxin activates C3ar1.
127685284 [C5] activates Complement component 5b and C5a anaphylatoxin.
C5a anaphylatoxin activates C5ar1.
Serping1 inhibits C1qa group (C1qa, C1qb, C1qc, C1r, C1s) and the complex of Mbl2/127691174 [MBL] + Masp1/Masp2.
C1qa group activates C4a and C2.
C4a activates Complement component 4b/Complement component 2a.
Complement component 4b/Complement component 2a activates C3.
C2 activates Complement component 4b/Complement component 2a.
The complex of Mbl2/127691174 [MBL] + Masp1/Masp2 activates C4a and C2.
Cfd activates the complex of Complement C3(H2O) + Cfb.
Tfpi inhibits Coagulation factor VIIa and Coagulation factor Xa.
The complex of F3 + Coagulation factor VIIa activates F10.
The complex of Coagulation factor Xa + Coagulation factor Va activates F2.
F2 activates Thrombin.
Thrombin activates Fga/Fgb/Fgg, F13a1/F13b, F2r, F2rl2/F2rl3, Cpb2, C3 and 127685284 [C5].
F13a1/F13b activates Coagulation factor XIIIa.
Cpb2 inhibits Plasmin.
Fga/Fgb/Fgg activates Fibrin.
F5 activates Coagulation factor Va.
127686990 [SERPINA5] inhibits APC.
APC inhibits Serpine1/Serpine2/127686990 [SERPINA5].
APC activates F2r.
Serpine1/Serpine2/127686990 [SERPINA5] inhibits Plat and Plau.
Plau activates Plg and Plaur.
Plat activates Plg.
The complex of Complement component 3b + Cfd activates Complement component 3b/Complement factor Bb.
Complement component 3b/Complement factor Bb activates C3.
Cfd activates the complex of Complement component 3b + Cfb.
127697042 [CFHR1_2_3] inhibits 127697904 [CFH].
Serpinc1/127686990 [SERPINA5] inhibits Coagulation factor Xa.
The complex of Thrombin + Thbd + Procr activates Proc.
Proc activates APC.
The complex of APC + Pros1 inhibits Coagulation factor Va and Coagulation factor VIIIa.
127679148 [A2M] inhibits Plau.
Serpina1/Serping1 inhibits Plau.
The complex of Cd46/127669189 [CD46] + Cfi activates Complement component 4b.
Complement component 4b/Complement component 2a/Complement component 3b activates 127685284 [C5].
Complement component 3b/Complement factor Bb activates 127685284 [C5].
The complex of Cfi + Cr1l group (Cr1l, Cd46, 127697904 [CFH], 127669189 [CD46]) activates Complement component 3b.
Complement component 3b activates Vsig4 and Cr1l.
Serpinc1 group (Serpinc1, Serpind1, Serpine2, 127686990 [SERPINA5]) inhibits Thrombin.
127679148 [A2M] inhibits Thrombin.
127679148 [A2M] inhibits Plasmin.
Serpina1/Serpine2/Serping1 inhibits Plasmin.
Cd59 inhibits Complement component 5b.
The complex of Cfi + Cr1l activates Complement iC3b.
Complement iC3b activates Vsig4, Cr1l, Cr2, Itgam/Itgb2 and Itgb2/127695411 [ITGAX].
Complement component 3d activates Cr2.
Clu inhibits Complement component 5b.
Vtn inhibits the complex of C6 group (C6, C7, C8a, C8b, C8g, C9) + Complement component 5b.

Genes:
Cpb2 (127691288): carboxypeptidase B2 [K01300; EC 3.4.17.20]
F2 (127684452): (RefSeq) prothrombin [K01313; EC 3.4.21.5]
F10 (127668693): coagulation factor X [K01314; EC 3.4.21.6]
Plg (127673935): (RefSeq) plasminogen [K01315; EC 3.4.21.7]
F7 (127668694): coagulation factor VII [K01320; EC 3.4.21.21]
F9 (127675626): coagulation factor IX (Christmas factor) [K01321; EC 3.4.21.22]
F11 (127668797): coagulation factor XI [K01323; EC 3.4.21.27]
Klkb1 (127668541): plasma kallikrein [K01324; EC 3.4.21.34]
F12 (127665212): coagulation factor XII (Hageman factor) [K01328; EC 3.4.21.38]
C1r (127679179): complement component 1, r subcomponent [K01330; EC 3.4.21.41]
C1s (127679180): complement component 1, s subcomponent [K01331; EC 3.4.21.42]
C2 (127670193): complement component 2 [K01332; EC 3.4.21.43]
Cfi (127682694): (RefSeq) complement factor I isoform X1 [K01333; EC 3.4.21.45]
Cfd (127671165): complement factor D [K01334; EC 3.4.21.46]
Cfb (127670194): complement factor B [K01335; EC 3.4.21.47]
Plat (127668616): tissue plasminogen activator [K01343; EC 3.4.21.68]
Proc (127664202): protein C (activated) [K01344; EC 3.4.21.69]
Plau (127690498): urokinase plasminogen activator [K01348; EC 3.4.21.73]
127665785: kininogen-1-like isoform X1 [K03898]
127665882: kininogen-1-like isoform X1 [K03898]
127665913: kininogen-1-like isoform X1 [K03898]
F8 (127675738): coagulation factor VIII [K03899]
Vwf (127679227): (RefSeq) LOW QUALITY PROTEIN: von Willebrand factor [K03900]
F3 (127682735): (RefSeq) tissue factor [K03901]
F5 (127697130): coagulation factor V (labile factor) [K03902]
Fga (127683220): (RefSeq) fibrinogen alpha chain [K03903]
Fgb (127683223): (RefSeq) fibrinogen beta chain [K03904]
Fgg (127683228): (RefSeq) fibrinogen gamma chain [K03905]
F13b (127697041): coagulation factor XIII B polypeptide [K03906]
Thbd (127686019): thrombomodulin [K03907]
Pros1 (127665879): protein S [K03908]
Tfpi (127685529): tissue factor pathway inhibitor [K03909]
127679148: alpha-2-macroglobulin-P [K03910]
Serpinc1 (127697405): (RefSeq) antithrombin-III [K03911]
Serpind1 (127665769): (RefSeq) heparin cofactor 2 [K03912]
127686990: plasma serine protease inhibitor-like [K03913]
F2r (127666843): (RefSeq) proteinase-activated receptor 1 [K03914]
Bdkrb1 (127687846): (RefSeq) B1 bradykinin receptor [K03915]
Bdkrb2 (127686974): (RefSeq) B2 bradykinin receptor [K03916]
F13a1 (127664638): coagulation factor XIII A1 polypeptide [K03917; EC 2.3.2.13]
Serpine1 (127673104): (RefSeq) plasminogen activator inhibitor 1 [K03982]
Serpina1 (127687858): (RefSeq) alpha-1-antitrypsin [K03984]
Plaur (127673661): (RefSeq) urokinase plasminogen activator surface receptor [K03985]
C1qa (127681496): complement C1q subcomponent subunit A [K03986]
C1qb (127681493): complement C1q subcomponent subunit B [K03987]
C1qc (127681495): complement C1q subcomponent subunit C [K03988]
C4a (127670069): (RefSeq) complement C4-A [K03989]
C3 (127693065): (RefSeq) complement C3 [K03990]
Mbl2 (127677545): mannose-binding lectin [K03991]
127691174: mannose-binding lectin [K03991]
Masp1 (127666038): mannan-binding lectin serine protease 1 [K03992; EC 3.4.21.-]
Masp2 (127680440): mannan-binding lectin serine protease 2 [K03993; EC 3.4.21.104]
127685284: complement component 5 [K03994]
C6 (127667127): complement component 6 [K03995]
C7 (127666833): complement component 7 [K03996]
C8a (127680030): complement component 8 subunit alpha [K03997]
C8b (127680029): complement component 8 subunit beta [K03998]
C8g (127685068): complement component 8 subunit gamma [K03999]
C9 (127666892): complement component 9 [K04000]
Serping1 (127685539): (RefSeq) plasma protease C1 inhibitor [K04001]
127697904: complement factor H-like isoform X1 [K04004]
Cd55 (127697118): (RefSeq) complement decay-accelerating factor isoform X1 [K04006]
127669189: membrane cofactor protein-like [K04007]
Cd46 (127697539): (RefSeq) membrane cofactor protein isoform X1 [K04007]
Cd59 (127685684): (RefSeq) CD59 glycoprotein [K04008]
C3ar1 (127679158): (RefSeq) C3a anaphylatoxin chemotactic receptor [K04009]
C5ar1 (127676308): (RefSeq) C5a anaphylatoxin chemotactic receptor 1 [K04010]
Cr1l (127697123): complement component (3b/4b) receptor 1 [K04011]
Cr2 (127697121): complement receptor type 2 [K04012]
F2rl2 (127666520): (RefSeq) proteinase-activated receptor 3 [K04235]
F2rl3 (127668770): (RefSeq) proteinase-activated receptor 4 [K04236]
Vtn (127693921): (RefSeq) vitronectin [K06251]
Itgam (127695498): (RefSeq) integrin alpha-M [K06461]
127695411: integrin alpha X [K06462]
Itgb2 (127670200): (RefSeq) integrin beta-2 isoform X1 [K06464]
Procr (127686132): protein C receptor, endothelial (EPCR) [K06557]
Serpine2 (127692829): glia-derived nexin [K16643]
Clu (127691384): (RefSeq) clusterin [K17252]
Vsig4 (127674762): V-set and immunoglobulin domain-containing protein 4 [K19822]
127697042: complement factor H-related protein 1/2/3 [K23815]
Adtrp (127665093): androgen-dependent TFPI-regulating protein [K29010]
